PpGpp biosynthesis in Dyella monticola

Class: Purine metabolism. Proteins placed by automatic annotation (unreviewed entries).

Sub-pathway: ppGpp from GDP
Step 1 of 1: guanosine-3',5'-bis(diphosphate) 3'-diphosphatase (EC 3.1.7.2). Genes: DWU98_07280 (A0A370X3D9)
  guanosine 3',5'-bis(diphosphate) + H2O = GDP + diphosphate + H(+) [RHEA:14253]
